Organism: Ovis aries

Ligands in cell-cell communication lists:
1. ENSOARG00020003374: listed by ConnectomeDB2025; inferred from the human pair; PMID 10801128, 10908663, 10973284
2. TNFSF13: listed by ConnectomeDB2025; inferred from the human pair; PMID 10973284, 14764606, 15846369, 30819903

Receptor: TNFRSF17